MapMan bin: Protein biosynthesis > organelle machinery > mitochondrial ribosome biogenesis > large ribosomal subunit proteome > component uL1m
Species: Cucumis sativus
Database: MapMan bin assignment (MapMan store resource 536)
Identifier: 17.6.1.2.1
Parent bin: Protein biosynthesis > organelle machinery > mitochondrial ribosome biogenesis > large ribosomal subunit proteome

Genes assigned to this bin (1):
- csav3_4g002060
